L-kynurenine degradation in Luteimonas aestuarii

Class: Amino-acid degradation. Proteins placed by automatic annotation (unreviewed entries).

Sub-pathway: L-alanine and anthranilate from L-kynurenine
Step 1 of 1: kynureninase (EC 3.7.1.3). Genes: kynU (E2F46_11120, A0A4R5TND4)
  3-hydroxy-L-kynurenine + H2O = 3-hydroxyanthranilate + L-alanine + H(+) [RHEA:25143]
  L-kynurenine + H2O = anthranilate + L-alanine + H(+) [RHEA:16813]
